Arabinogalactan biosynthesis - Mycobacterium - Ramlibacter tataouinensis
KEGG pathway rta00572
Organism: Ramlibacter tataouinensis (Prokaryotes > Bacteria > Betaproteobacteria > Ramlibacter)
Projected from a reference pathway through KEGG orthologs, so not all of it need apply to this organism.
Class: Metabolism > Glycan biosynthesis and metabolism

Just like lipoarabinomannan (map00571), arabinogalactan (AG) is a major heteropolysaccharide found on the mycobacterium cell wall. AG consists of a linear galactan chain of galactofuranosyl (Galf) residues covalently connected to peptidoglycan (PG), with branches of three similar arabinan chains comprising arabinofuranosyl (Araf) residues. The non-reducing ends of arabinans are often covalently attached to the long fatty acids of mycolic acids. Thus, the covalently linked network of PG and mycolylated AG, termed the mycolyl-arabinogalactan-peptidoglycan (mAGP) complex, forms an exceptionally robust cell wall and provides a permeability barrier to antibiotics.

Reactions
* Rhamnosyl-N-acetyl-glucosaminyl-decaprenyl diphosphate + UDP-alpha-D-galactofuranose => Glycolipid 3. UDP-alpha-D-galactofuranose + Rhamnosyl-N-acetyl-glucosaminyl-decaprenyl diphosphate <=> UDP + Glycolipid 3 (R12078, EC 2.4.1.287). Catalysed by rhamnopyranosyl-N-acetylglucosaminyl-diphospho-decaprenol beta-1,3/1,4-galactofuranosyltransferase: Rta_08900.
* Glycolipid 3 => Glycolipid 4. UDP-alpha-D-galactofuranose + Glycolipid 3 <=> UDP + Glycolipid 4 (R12079, EC 2.4.1.287). Catalysed by rhamnopyranosyl-N-acetylglucosaminyl-diphospho-decaprenol beta-1,3/1,4-galactofuranosyltransferase: Rta_08900.
